Sec pathway in Marinagarivorans cellulosilyticus GE09

Genome GCF_021655555.1 (Gammaproteobacteria); 8 of 9 orthologous groups present.

- SecA, Preprotein translocase subunit SecA (COG0653): MARGE09_RS10570 (WP_236987297.1, 957 aa)
- SecB, Preprotein translocase subunit SecB (COG1952): MARGE09_RS11020 (WP_236981887.1, 160 aa)
- SecE, Preprotein translocase subunit SecE (COG0690): MARGE09_RS01665 (WP_236985629.1, 123 aa)
- SecG, Protein translocase subunit SecG (COG1314): MARGE09_RS06625 (WP_236986555.1, 152 aa)
- SecY, Preprotein translocase subunit SecY (COG0201): MARGE09_RS01830 (WP_236985661.1, 444 aa)
- Srp, Signal recognition particle GTPase Srp/Ffh (COG0541): MARGE09_RS07230 (WP_236986670.1, 457 aa)
- FtsY, Signal recognition particle GTPase FtsY (COG0552): MARGE09_RS20510 (WP_236985012.1, 378 aa)
- YidC, Membrane protein insertase Oxa1/YidC/SpoIIIJ (COG0706): MARGE09_RS21515 (WP_236987428.1, 552 aa)
Not found in this genome: Oxa1 (COG1422)
